Fructose and mannose metabolism in Butyricimonas virosa DSM 23226
Subsystem of AGORA2 Butyricimonas virosa DSM 23226, a genome-scale metabolic model of Butyricimonas virosa DSM 23226, version 2.01. It holds 10 reactions and 10 genes.

reaction | equation | compartment | EC | gene rule | PMID
D-Fructose 1-Phosphate D-Glyceraldehyde-3-Phosphate-Lyase | D-Fructose 1-phosphate <-> Dihydroxyacetone phosphate + D-Glyceraldehyde | cytosol | 4.1.2.13 | g.207074.CDS.943 | -
L-fuculose 1-phosphate aldolase | L-Fuculose 1-phosphate <-> Dihydroxyacetone phosphate + (S)-lactaldehyde | cytosol | 4.1.2.17 | g.207074.CDS.2569 | -
Triokinase | ATP + D-Glyceraldehyde -> ADP + Glyceraldehyde 3-phosphate + H+ | cytosol | 2.7.1.28 | g.207074.CDS.30 | -
GDP-L-Fucose Synthase | GDP-4-dehydro-6-deoxy-alpha-D-mannose(2-) + H+ + NADPH -> GDP-L-fucose(2-) + NADP+ | cytosol | 1.1.1.271 | g.207074.CDS.2507 | -
Hexokinase (D-Mannose:ATP) | ATP + D-Mannose -> ADP + H+ + D-Mannose 6-phosphate | cytosol | 2.7.1.1, 2.7.1.7 | - | -
Mannose-6-Phosphate Isomerase | D-Mannose 6-phosphate <-> D-Fructose 6-phosphate | cytosol | 5.3.1.8 | g.207074.CDS.2512 | -
Phosphomannomutase | D-Mannose 1-phosphate <-> D-Mannose 6-phosphate | cytosol | 5.4.2.8 | g.207074.CDS.3454 | -
Mannose-1-Phosphate Guanylyltransferase (GDP) | GDP + H+ + D-Mannose 1-phosphate -> GDP-alpha-D-mannose(2-) + phosphate | cytosol | 2.7.7.22 | (g.207074.CDS.1185 or g.207074.CDS.2711) or (g.207074.CDS.1185 or g.207074.CDS.2711) | -
xylose isomerase | D-glucose <-> D-Fructose | cytosol | 5.3.1.5 | g.207074.CDS.662 | -
Hexokinase (D-Fructose:ATP) | ATP + D-Fructose -> ADP + D-Fructose 6-phosphate + H+ | cytosol | 2.7.1.1, 2.7.1.4 | g.207074.CDS.2016 | -